Organism: Maudiozyma barnettii. Proteins placed by automatic annotation (unreviewed entries).

Sub-pathway: prephenate from chorismate
Step 1 of 1: chorismate mutase (EC 5.4.99.5). Genes: KABA2_02S11352 (A0A8H2VD62)
  chorismate = prephenate [RHEA:13897]

Pathway: prephenate biosynthesis (metabolic intermediate biosynthesis) in Maudiozyma barnettii.
